Organism: Selenihalanaerobacter shriftii. Proteins placed by automatic annotation (unreviewed entries).

Sub-pathway: biotin from 7,8-diaminononanoate
Step 2 of 2: biotin synthase (EC 2.8.1.6). Genes: bioB (SAMN02745118_00334, A0A1T4JQU5)
  (4R,5S)-dethiobiotin + (sulfur carrier)-SH + 2 reduced [2Fe-2S]-[ferredoxin] + 2 S-adenosyl-L-methionine = (sulfur carrier)-H + biotin + 2 5'-deoxyadenosine + 2 L-methionine + 2 oxidized [2Fe-2S]-[ferredoxin] [RHEA:22060]

Pathway: biotin biosynthesis (cofactor biosynthesis) in Selenihalanaerobacter shriftii.
